Pathway: Pinene, camphor and geraniol degradation - Thermobifida fusca
KEGG pathway tfu00907
Organism: Thermobifida fusca (Prokaryotes > Bacteria > Actinomycetota > Thermobifida)
Genes are placed on KEGG's reference pathway by orthology. The organism may not use every step.
Class: Metabolism > Metabolism of terpenoids and polyketides

[Reactions]
- 7-Methyl-3-oxo-6-octenoyl-CoA => 5-Methylhex-4-enoyl-CoA. 7-Methyl-3-oxo-6-octenoyl-CoA + CoA <=> 5-Methylhex-4-enoyl-CoA + Acetyl-CoA (R08091, EC 2.3.1.16). Catalysed by acetyl-CoA acyltransferase: Tfu_0253, Tfu_1278, Tfu_1903.
- (2E)-5-Methylhexa-2,4-dienoyl-CoA => 3-Hydroxy-5-methylhex-4-enoyl-CoA. (2E)-5-Methylhexa-2,4-dienoyl-CoA + H2O <=> 3-Hydroxy-5-methylhex-4-enoyl-CoA (R08093, EC 4.2.1.17). Catalysed by enoyl-CoA hydratase: Tfu_0067, Tfu_0590.
- 5-Methyl-3-oxo-4-hexenoyl-CoA => 3-Methylcrotonyl-CoA. 5-Methyl-3-oxo-4-hexenoyl-CoA + CoA <=> 3-Methylcrotonyl-CoA + Acetyl-CoA (R08095, EC 2.3.1.16). Catalysed by acetyl-CoA acyltransferase: Tfu_0253, Tfu_1278, Tfu_1903.
- cis-2-Methyl-5-isopropylhexa-2,5-dienoyl-CoA => 3-Hydroxy-2,6-dimethyl-5-methylene-heptanoyl-CoA. cis-2-Methyl-5-isopropylhexa-2,5-dienoyl-CoA + H2O <=> 3-Hydroxy-2,6-dimethyl-5-methylene-heptanoyl-CoA (R06411, EC 4.2.1.17). Catalysed by enoyl-CoA hydratase: Tfu_0067, Tfu_0590.
- trans-2-Methyl-5-isopropylhexa-2,5-dienoyl-CoA => 3-Hydroxy-2,6-dimethyl-5-methylene-heptanoyl-CoA. trans-2-Methyl-5-isopropylhexa-2,5-dienoyl-CoA + H2O <=> 3-Hydroxy-2,6-dimethyl-5-methylene-heptanoyl-CoA (R06412, EC 4.2.1.17). Catalysed by enoyl-CoA hydratase: Tfu_0067, Tfu_0590.
